L-histidine biosynthesis in Cryptococcus deneoformans JEC21

Class: Amino-acid biosynthesis. Proteins placed by automatic annotation (unreviewed entries).

Sub-pathway: L-histidine from 5-phospho-alpha-D-ribose 1-diphosphate
Step 1 of 9: ATP phosphoribosyltransferase (EC 2.4.2.17). Genes: CND01510 (Q5KIW5)
  1-(5-phospho-beta-D-ribosyl)-ATP + diphosphate = 5-phospho-alpha-D-ribose 1-diphosphate + ATP [RHEA:18473]
Step 3 of 9: phosphoribosyl-AMP cyclohydrolase (EC 3.5.4.19); phosphoribosyl-ATP diphosphatase (EC 3.6.1.31); histidinol dehydrogenase (EC 1.1.1.23). Genes: CND06120 (Q5KHK8)
  1-(5-phospho-beta-D-ribosyl)-5'-AMP + H2O = 1-(5-phospho-beta-D-ribosyl)-5-[(5-phospho-beta-D-ribosylamino)methylideneamino]imidazole-4-carboxamide [RHEA:20049]
  1-(5-phospho-beta-D-ribosyl)-ATP + H2O = 1-(5-phospho-beta-D-ribosyl)-5'-AMP + diphosphate + H(+) [RHEA:22828]
  L-histidinol + 2 NAD(+) + H2O = L-histidine + 2 NADH + 3 H(+) [RHEA:20641]
Step 4 of 9: 1-(5-phosphoribosyl)-5-[(5-phosphoribosylamino)methylideneamino]imidazole-4-carboxamide isomerase (EC 5.3.1.16). Genes: CNB01460 (Q5KMJ6)
  1-(5-phospho-beta-D-ribosyl)-5-[(5-phospho-beta-D-ribosylamino)methylideneamino]imidazole-4-carboxamide = 5-[(5-phospho-1-deoxy-D-ribulos-1-ylimino)methylamino]-1-(5-phospho-beta-D-ribosyl)imidazole-4-carboxamide [RHEA:15469]
Step 5 of 9: imidazole glycerol-phosphate synthase (EC 4.3.2.10); glutaminase (EC 3.5.1.2). Genes: CNA07220 (Q5KNA0)
  5-[(5-phospho-1-deoxy-D-ribulos-1-ylimino)methylamino]-1-(5-phospho-beta-D-ribosyl)imidazole-4-carboxamide + L-glutamine = D-erythro-1-(imidazol-4-yl)glycerol 3-phosphate + 5-amino-1-(5-phospho-beta-D-ribosyl)imidazole-4-carboxamide + L-glutamate + H(+) [RHEA:24793]
  L-glutamine + H2O = L-glutamate + NH4(+) [RHEA:15889]
Step 8 of 9: histidinol-phosphatase (EC 3.1.3.15). Genes: CNC04790 (Q5KJZ9)
  L-histidinol phosphate + H2O = L-histidinol + phosphate [RHEA:14465]
